Organism: Liberibacter crescens BT-1. Proteins placed by automatic annotation (unreviewed entries).

Sub-pathway: L-tryptophan from chorismate
Step 1 of 5: anthranilate synthase (EC 4.1.3.27). Genes: B488_13120 (L0EUS4)
  chorismate + L-glutamine = anthranilate + pyruvate + L-glutamate + H(+) [RHEA:21732]
Step 2 of 5: anthranilate phosphoribosyltransferase (EC 2.4.2.18). Genes: trpD (B488_13100, L0EWG5)
  N-(5-phospho-beta-D-ribosyl)anthranilate + diphosphate = 5-phospho-alpha-D-ribose 1-diphosphate + anthranilate [RHEA:11768]
Step 4 of 5: indole-3-glycerol-phosphate synthase (EC 4.1.1.48). Genes: B488_03040 (L0ETL0), B488_03020 (L0ETX1), B488_03030 (L0EV73)
  1-(2-carboxyphenylamino)-1-deoxy-D-ribulose 5-phosphate + H(+) = (1S,2R)-1-C-(indol-3-yl)glycerol 3-phosphate + CO2 + H2O [RHEA:23476]
Step 4 of 5: indole-3-glycerol-phosphate synthase (EC 4.1.1.48); phosphoribosylanthranilate isomerase (EC 5.3.1.24). Genes: trpC (B488_13090, L0EY41)
  1-(2-carboxyphenylamino)-1-deoxy-D-ribulose 5-phosphate + H(+) = (1S,2R)-1-C-(indol-3-yl)glycerol 3-phosphate + CO2 + H2O [RHEA:23476]
  N-(5-phospho-beta-D-ribosyl)anthranilate = 1-(2-carboxyphenylamino)-1-deoxy-D-ribulose 5-phosphate [RHEA:21540]
Step 5 of 5: tryptophan synthase (EC 4.2.1.20). Genes: trpA (B488_13070, L0EUR9), trpB (B488_13080, L0EWR1)
  (1S,2R)-1-C-(indol-3-yl)glycerol 3-phosphate + L-serine = D-glyceraldehyde 3-phosphate + L-tryptophan + H2O [RHEA:10532]

Pathway: L-tryptophan biosynthesis (amino-acid biosynthesis) in Liberibacter crescens BT-1.
